Tartrate degradation in Rhizobium sophorae

Class: Carbohydrate acid metabolism. Proteins placed by automatic annotation (unreviewed entries).

Sub-pathway: 2-hydroxy-3-oxosuccinate from L-tartrate
Step 1 of 1: tartrate dehydrogenase (EC 1.1.1.93); tartrate decarboxylase (EC 4.1.1.73); D-malate dehydrogenase (decarboxylating) (EC 1.1.1.83). Genes: G9X64_03130 (A0A7Y3S3U2)
  (2R,3S)-tartrate + NAD(+) = 2-hydroxy-3-oxosuccinate + NADH + H(+) [RHEA:16457]
  (2R,3R)-tartrate + H(+) = (R)-glycerate + CO2 [RHEA:13317]
  (R)-malate + NAD(+) = pyruvate + CO2 + NADH [RHEA:18365]
  tartrate + NAD(+) = 2-hydroxy-3-oxosuccinate + NADH + H(+) [RHEA:18853]
  (2R,3R)-tartrate + NAD(+) = 2-hydroxy-3-oxosuccinate + NADH + H(+) [RHEA:15209]
